Secologanin and strictosidine biosynthesis

Organism: Oryza officinalis
Source: Plant Reactome R-OOF-1119438; GO: terpenoid biosynthetic process (GO:0016114)

Inferred computationally, by protein orthology, from the curated rice pathway; names of forms and residue numbers follow that pathway's proteins.

Parent pathway: Secondary metabolism

Steps in order:

Reaction 1: Aromatic-L-amino-acid decarboxylase
Reaction: L-Trp → CO2 + tryptamine
Compartment: cytosol
Catalyst: Homologues of Tryptophan decarboxylase (LOC_OS08G04560.1), aromatic-L-amino-acid decarboxylase activity (EC 4.1.1.28)
Where:
  L-Trp = L-tryptophan zwitterion
  Homologues of Tryptophan decarboxylase (LOC_OS08G04560.1) = any of OfLcomp7705_c0_seq3, OfLcomp7705_c0_seq1
Next: step 2
Leads on, in another pathway, to: tryptamine+H2O+O2->ammonia+indole acetaldehyde+H2O2 (in IAA biosynthesis I); tryptamine+O2+NADPH->N-hydroxyl-tryptamine+H2O+NADP+ (in IAA biosynthesis I); tryptamine+NAD(P)H+H++O2->serotonin+NAD(P)++H2 (in Hydroxycinnamic acid serotonin amides biosynthesis)

Reaction 2: Strictosidine synthase
Reaction: tryptamine + secologanin → strictosidine + H2O
Compartment: cytosol
Catalyst: strictosidine synthase, strictosidine synthase activity (EC 3.5.99.13)
Where:
  strictosidine = 3alpha(S)-strictosidine
  strictosidine synthase = any of OfLcomp3968_c1_seq1, Homologues of strictosidine synthase (LOC_OS09G20700.1), Homologues of strictosidine synthase (LOC_OS10G39710.1), Homologues of strictosidine synthase (LOC_OS07G42250.1)
  Homologues of strictosidine synthase (LOC_OS09G20700.1) = any of OfLcomp3968_c1_seq2, OfLcomp7385_c0_seq1
  Homologues of strictosidine synthase (LOC_OS10G39710.1) = any of OfLcomp6817_c0_seq1, OfLcomp9700_c0_seq4, OfLcomp6817_c0_seq3, OfLcomp9700_c0_seq3
  Homologues of strictosidine synthase (LOC_OS07G42250.1) = any of OfLcomp6817_c0_seq2, OfLcomp6817_c0_seq6, OfLcomp6817_c0_seq5, OfLcomp6817_c0_seq4

Participating genes (13): OfLcomp3968_c1_seq1, OfLcomp3968_c1_seq2, OfLcomp6817_c0_seq1, OfLcomp6817_c0_seq2, OfLcomp6817_c0_seq3, OfLcomp6817_c0_seq4, OfLcomp6817_c0_seq5, OfLcomp6817_c0_seq6, OfLcomp7385_c0_seq1, OfLcomp7705_c0_seq1, OfLcomp7705_c0_seq3, OfLcomp9700_c0_seq3, OfLcomp9700_c0_seq4